Organism: Aureimonas AU20, genome GCF_001442755.1 (Alphaproteobacteria); 8 of 10 orthologous groups of one pathway present.

- ThrA, Homoserine dehydrogenase (COG0460; EC 1.1.1.3): M673_RS10380 (WP_061975968.1, 434 aa)
  (1) L-homoserine + NAD(+) = L-aspartate 4-semialdehyde + NADH + H(+). (2) L-homoserine + NADP(+) = L-aspartate 4-semialdehyde + NADPH + H(+)
- MetA, Homoserine O-succinyltransferase (COG1897; EC 2.3.1.46): M673_RS17705 (WP_061978037.1, 303 aa)
  L-homoserine + succinyl-CoA = O-succinyl-L-homoserine + CoA
- MetC, Cystathionine gamma-synthase (COG0626; EC 2.5.1.48): M673_RS06960 (WP_061974781.1, 388 aa), M673_RS10510 (WP_061976012.1, 393 aa), M673_RS15525 (WP_244493278.1, 406 aa), M673_RS15920 (WP_061977061.1, 389 aa)
  O-succinyl-L-homoserine + L-cysteine = L,L-cystathionine + succinate + H(+)
- MET2, Homoserine O-acetyltransferase (COG2021; EC 2.3.1.31): M673_RS16310 (WP_061977202.1, 394 aa)
  L-homoserine + acetyl-CoA = O-acetyl-L-homoserine + CoA
- MetE, Methionine synthase II (cobalamin-independent) (COG0620; EC 2.1.1.14): M673_RS04095 (WP_061973801.1, 360 aa)
  5-methyltetrahydropteroyltri-L-glutamate + L-homocysteine = tetrahydropteroyltri-L-glutamate + L-methionine
- MetH1, Methionine synthase I (cobalamin-dependent), methyltransferase domain (COG0646; EC 2.1.1.13): M673_RS16700 (WP_061977348.1, 1257 aa)
  (6S)-5-methyl-5,6,7,8-tetrahydrofolate + L-homocysteine = (6S)-5,6,7,8-tetrahydrofolate + L-methionine
- MetH2, Methionine synthase I, cobalamin-binding domain (COG1410; EC 2.1.1.13): M673_RS16700 (WP_061977348.1, 1257 aa)
  (6S)-5-methyl-5,6,7,8-tetrahydrofolate + L-homocysteine = (6S)-5,6,7,8-tetrahydrofolate + L-methionine
- MetK, S-adenosylmethionine synthetase (COG0192; EC 2.5.1.6): M673_RS01000 (WP_061972918.1, 403 aa)
  L-methionine + ATP + H2O = S-adenosyl-L-methionine + phosphate + diphosphate
Not found in this genome: MET17 (COG2873), MetK2 (COG1812)

Pathway or system: Methionine biosynthesis.
